Photosynthesis > photophosphorylation > photosystem II > assembly > assembly factor (LPA3)
Eucalyptus grandis, MapMan bin assignment (PLAZA 5.0)

Identifier: 1.1.1.3.3
Parent bin: Photosynthesis > photophosphorylation > photosystem II > assembly

Genes assigned to this bin (1):
- LOC104450629 (protein LOW PSII ACCUMULATION 3, chloroplastic)
